Empedobacter falsenii YWS9-3_T
==============================

Carbohydrate-active enzymes of this genome, by CAZy family (locus or protein name [GenBank protein]).
Taxonomy ID: 343874
Lineage: cellular organisms; Bacteria; Pseudomonadati; FCB group; Bacteroidota/Chlorobiota group; Bacteroidota; Flavobacteriia; Flavobacteriales; Weeksellaceae; Empedobacter
Glycoside Hydrolases (GH) in 10 proteins; GlycosylTransferases (GT) in 48 proteins; Carbohydrate Esterases (CE) in 3 proteins; Carbohydrate-Binding Modules (CBM) in 3 proteins

GH3 (1): OBA43_03860 [WIH98078.1]
GH13 (3): OBA43_06840 [WIH98636.1]; OBA43_06835 [WIH98635.1]; OBA43_06850 [WIH98638.1]
GH25 (1): OBA43_03550 [WIH98018.1]
GH65 (1): OBA43_06855 [WIH98639.1]
GH73+CBM50 (1): OBA43_02930 [WIH97906.1]
GH97 (1): OBA43_06845 [WIH98637.1]
GH109 (1): OBA43_02650 [WIH97852.1]
GH171 (1): OBA43_12765 [WIH97098.1]
GT1 (1): OBA43_13930 [WIH97301.1]
GT2 (19): OBA43_06380 [WIH98549.1]; OBA43_08320 [WIH96289.1]; OBA43_11870 [WIH96936.1]; OBA43_03635 [WIH98035.1]; OBA43_06255 [WIH98525.1]; OBA43_09870 [WIH96568.1]; OBA43_06310 [WIH98535.1]; OBA43_06530 [WIH98579.1]; OBA43_09575 [WIH96519.1]; OBA43_08335 (fragment) [WIH96292.1]; OBA43_06510 [WIH98575.1]; OBA43_06605 [WIH98594.1]; OBA43_06485 [WIH98570.1]; OBA43_06535 [WIH98580.1]; OBA43_06475 [WIH98568.1]; OBA43_00710 [WIH97483.1]; OBA43_06515 [WIH98576.1]; OBA43_06320 [WIH98537.1]; OBA43_01580 [WIH97654.1]
GT4 (11): OBA43_11755 [WIH96915.1]; OBA43_03850 (BshA) [WIH98076.1]; OBA43_10080 [WIH96608.1]; OBA43_08370 [WIH96298.1]; OBA43_06335 [WIH98540.1]; OBA43_06325 [WIH98538.1]; OBA43_06365 [WIH98546.1]; OBA43_06385 [WIH98550.1]; OBA43_08080 [WIH96242.1]; OBA43_08125 [WIH96251.1]; OBA43_08115 [WIH96249.1]
GT5 (1): OBA43_08235 (fragment) [WIH96273.1]
GT9 (2): OBA43_09865 [WIH96567.1]; OBA43_08455 [WIH96315.1]
GT9+GT2 (1): OBA43_13195 [WIH97170.1]
GT19 (1): OBA43_07670 (LpxB) [WIH96161.1]
GT25 (1): OBA43_08480 [WIH96320.1]
GT28 (1): OBA43_11230 (MurG) [WIH96821.1]
GT30 (1): OBA43_04950 [WIH98281.1]
GT32 (1): OBA43_06500 [WIH98573.1]
GT51 (2): OBA43_04210 (MtgA) [WIH98143.1]; OBA43_08960 [WIH96406.1]
GT119 (2): OBA43_11225 [WIH96820.1]; OBA43_12270 (RodA) [WIH97009.1]
GT122 (1): OBA43_06315 [WIH98536.1]
GTnc (2): OBA43_03960 [WIH98098.1]; OBA43_05990 [WIH98473.1]
CE4 (1): OBA43_03660 [WIH98040.1]
CE11 (1): OBA43_02415 [WIH97808.1]
CE14 (1): OBA43_03525 (Bshb1) [WIH98013.1]
CBM50 (1): OBA43_11450 (LysM) [WIH96863.1]
CBM50+CBM50+CBM50+CBM50 (1): OBA43_07065 [WIH96053.1]